A KEGG organism pathway
Organism: Streptomyces griseoaurantiacus (Prokaryotes > Bacteria > Actinomycetota > Streptomyces)
The steps and any description are KEGG's general ones. This genome's genes are matched to them by orthology.
Only part of this genome's gene assignments is listed here.

[Interactions and regulation (reference wiring, genes placed by orthology)]
  Orthophosphate is linked to the complex of pstA + pstC + pstS (relation type not given).
  Molybdate is linked to modA (relation type not given).
  L-Glutamate is linked to the complex of V9K83_07950 [gluA] + V9K83_07955 [gluB] (relation type not given).
  Maltose/Maltodextrin is linked to ugpC (relation type not given).
  Betaine/Choline/L-Proline is linked to V9K83_26550 [proW] (relation type not given).
  Galactose oligosaccharide/Cyclomaltodextrin/Maltodextrin is linked to ugpC (relation type not given).
  L-Valine/L-Leucine/L-Isoleucine is linked to V9K83_30275 [livH] (relation type not given).
  Melibiose/Raffinose/Isomaltotriose is linked to ugpC (relation type not given).
  Mannitol/D-Sorbitol is linked to the complex of ugpC + V9K83_25305 [smoG] (relation type not given).
  Sucrose/Maltose/alpha,alpha-Trehalose is linked to ugpC (relation type not given).
  N-Acetyl-D-glucosamine is linked to ngcE (relation type not given).
  Cellobiose is linked to ugpC (relation type not given).
  alpha-1,5-L-Arabinobiose/alpha-1,5-L-Arabinotriose/alpha-1,5-L-Arabinotetraose is linked to ugpC (relation type not given).
  Chitobiose is linked to the complex of V9K83_00560 [dasC] + V9K83_10605 [dasB] + ugpC (relation type not given).
  D-Glucose/D-Mannose is linked to ugpC (relation type not given).
  Cobalt ion is linked to the complex of cbiQ + V9K83_19345 [cbiO] (relation type not given).
  Nickel is linked to the complex of cbiQ + V9K83_19345 [cbiO] (relation type not given).
  D-Rhamnose is linked to the complex of V9K83_02775 [rhaT] + rhaS (relation type not given).

[Genes]
  V9K83_30275: branched-chain amino acid ABC transporter permease [K01997]
  V9K83_26550: ABC transporter permease/substrate binding protein [K02001]
  V9K83_19345: ABC transporter ATP-binding protein [K02006]
  cbiQ (V9K83_19340): cobalt/nickel transport system permease protein [K02008]
  modA (V9K83_07205): molybdate transport system substrate-binding protein [K02020]
  pstC (V9K83_17635): phosphate transport system permease protein [K02037]
  pstA (V9K83_17630): phosphate transport system permease protein [K02038]
  pstS (V9K83_17640): phosphate transport system substrate-binding protein [K02040]
  rbsD (V9K83_21590): D-ribose pyranase [K06726; EC 5.4.99.62]
  ftsX (V9K83_20400): cell division transport system permease protein [K09811]
  ftsE (V9K83_20395): cell division transport system ATP-binding protein [K09812]
  V9K83_07955: glutamate ABC transporter substrate-binding protein [K10005]
  V9K83_07950: amino acid ABC transporter ATP-binding protein [K10008; EC 7.4.2.1]
  ugpC (V9K83_18005): multiple sugar transport system ATP-binding protein [K10112; EC 7.5.2.-]
  ngcE (V9K83_06975): N-acetylglucosamine transport system substrate-binding protein [K10200]
  V9K83_25305: carbohydrate ABC transporter permease [K10229]
  chvE (V9K83_22925): putative multiple sugar transport system substrate-binding protein [K10546]
  mmsB (V9K83_22915): putative multiple sugar transport system permease protein [K10547]
  mmsA (V9K83_22920): putative multiple sugar transport system ATP-binding protein [K10548; EC 7.5.2.-]
  rhaS (V9K83_01330): rhamnose transport system substrate-binding protein [K10559]
  rhaS (V9K83_02760): rhamnose transport system substrate-binding protein [K10559]
  V9K83_02775: sugar ABC transporter ATP-binding protein [K10562; EC 7.5.2.-]
  cydD (V9K83_16655): ATP-binding cassette, subfamily C, bacterial CydCD [K16014]
  V9K83_10605: sugar ABC transporter permease [K17330]
  V9K83_00560: carbohydrate ABC transporter permease [K17331]
  V9K83_22790: ABC transporter ATP-binding protein [K18887]

This pathway is ABC transporters - Streptomyces griseoaurantiacus.
KEGG pathway sgrs02010
Class: Environmental Information Processing > Membrane transport
